EMBL GEMs Pseudomonas litoralis 2SM5: Nitrogen metabolism
Organism: Pseudomonas litoralis 2SM5
8 reactions and 4 genes.
The model file names no subsystems; reactions are grouped by the subsystem or pathway that their identifiers have in BiGG, VMH, KEGG or MetaCyc, so a group may be only a fragment of its pathway.

1. Cyanate aminohydrolase, EC 4.2.1.104
   Cyanate + 3 H+ + Bicarbonate -> 2 CO2 + Ammonium  (cytosol)
   Genes: WP_090274471.1

2. GLYCL 2, EC 2.1.2.10
   CO2 + 5,10-Methylenetetrahydrofolate + NADH + Ammonium -> Glycine + NAD+ + 5,6,7,8-Tetrahydrofolate  (cytosol)
   Genes: WP_090274142.1

3. Carboxylic acid dissociation
   CO2 + H2O <-> Carbonic acid  (cytosol)
   Genes: WP_090275287.1

4. Nitrate reductase (Menaquinol-8) (periplasm), EC 1.7.99.4
   Menaquinol 8 [cytosol] + Nitrate [periplasm] -> Menaquinone 8 [cytosol] + H2O [periplasm] + Nitrite [periplasm]

5. Nitrite Reductase (Menaquinole-8, periplasm)
   3 Menaquinol 8 [cytosol] + 2 H+ [periplasm] + Nitrite [periplasm] -> 3 Menaquinone 8 [cytosol] + 2 H2O [periplasm] + Ammonium [periplasm]

6. Nitric oxide dioxygenase, EC 1.14.12.17
   NADH + 2 Nitric oxide + 2 O2 -> H+ + NAD+ + 2 Nitrate  (cytosol)
   Genes: WP_090274007.1

7. Nitric oxide dioxygenase, EC 1.14.12.17
   NADPH + 2 Nitric oxide + 2 O2 -> H+ + NADP+ + 2 Nitrate  (cytosol)
   Genes: WP_090274007.1

8. Tyramine:oxygen oxidoreductase(deaminating)(flavin-containing) (periplasm), EC 1.4.99.4
   H2O + O2 + Tyramine -> 4-Hydroxyphenylacetaldehyde + Hydrogen peroxide + Ammonium  (periplasm)

Genes: WP_090274471.1, WP_090274142.1, WP_090275287.1, WP_090274007.1